Organism: Rattus norvegicus (translated from human by orthology)
Evidence: text mining, prediction, high-throughput screens or automatic expansion of pathway diagrams; not curated as such by hand

Text-mined or predicted regulation:
- Transcription factors without a cited paper, each regulates transcription of [this gene product]: A0A8I5ZMQ8, E2f4, Ets1, Fos, Foxa1, Foxp1, Hnf4a, Tfap2c [PAZAR, DoRothEA confidence D]; A6HTZ6, Cebpb [ENCODE-proximal]; Hinfp [ReMap, DoRothEA confidence D]; Nfyb [HOCOMOCO, ReMap, DoRothEA confidence C]

Target: Coq10b
Identifier: A0A0G2JSW8